MapMan bin: Protein biosynthesis > organelle machinery > plastidial ribosome biogenesis > large ribosomal subunit proteome > component uL23c
Species: Cucumis sativus
Database: MapMan bin assignment (MapMan store resource 536)
Identifier: 17.6.2.2.21
Parent bin: Protein biosynthesis > organelle machinery > plastidial ribosome biogenesis > large ribosomal subunit proteome

Genes assigned to this bin (4):
yp_247642.1, yp_247662.1, csav3_ung209010, csav3_2g008470
